MapMan bin: Secondary metabolism > phenolics > flavonoid biosynthesis > dihydroflavonols
Species: Erigeron canadensis
Database: MapMan bin assignment (PLAZA 5.0)
Identifier: 9.2.2.5
Parent bin: Secondary metabolism > phenolics > flavonoid biosynthesis
Child terms with annotated genes: Secondary metabolism > phenolics > flavonoid biosynthesis > dihydroflavonols > flavonoid 3'-hydroxylase (3); Secondary metabolism > phenolics > flavonoid biosynthesis > dihydroflavonols > flavanone 3-hydroxylase (1)

Secondary metabolism > phenolics > flavonoid biosynthesis > dihydroflavonols > flavonoid 3'-hydroxylase (3):
- ECA247G2055
- ECA246G1555
- ECA246G4262

Secondary metabolism > phenolics > flavonoid biosynthesis > dihydroflavonols > flavanone 3-hydroxylase (1):
ECA246G1375
